D-alanine biosynthesis in Vibrio sagamiensis NBRC 104589

Class: Amino-acid biosynthesis. Proteins placed by automatic annotation (unreviewed entries).

Sub-pathway: D-alanine from L-alanine
Step 1 of 1: alanine racemase (EC 5.1.1.1). Genes: alr1 (VSA01S_28290, A0A511QHQ5)
  L-alanine = D-alanine [RHEA:20249]
